Glyoxylate cycle in Pectobacterium parmentieri

Class: Carbohydrate metabolism. Proteins placed by automatic annotation (unreviewed entries).

Sub-pathway: (S)-malate from isocitrate
Step 2 of 2: malate synthase (EC 2.3.3.9). Genes: W5S_4114 (A0A0H3I881)
  glyoxylate + acetyl-CoA + H2O = (S)-malate + CoA + H(+) [RHEA:18181]
